Glycine, serine, alanine, and threonine metabolism in Methyloceanibacter stevinii R 67176
Subsystem of EMBL GEMs Methyloceanibacter stevinii R 67176, a genome-scale metabolic model of Methyloceanibacter stevinii R 67176. It holds 3 reactions and 2 genes.
The model file names no subsystems; reactions are grouped by the subsystem or pathway that their identifiers have in BiGG, VMH, KEGG or MetaCyc, so a group may be only a fragment of its pathway.

1. HSDx, EC 1.1.1.3
   L-Homoserine + NAD+ <=> L-Aspartate 4-semialdehyde + H+ + NADH  (cytosol)
   Genes: WP_069444679.1

2. L-allo-Threonine Aldolase (THRA2i), EC 4.1.2.5
   L-Allo-threonine => Acetaldehyde + Glycine  (cytosol)
   Genes: WP_069445477.1

3. Threonine aldolase (THRAi), EC 4.1.2.5
   L-Threonine => Acetaldehyde + Glycine  (cytosol)
   Genes: WP_069445477.1

Genes: WP_069444679.1, WP_069445477.1